# Nutrient uptake > metal homeostasis > copper > regulation > bHLH-Ib-class iron/copper homeostasis regulator

Organism: Musa acuminata
Source: MapMan bin assignment (PLAZA 5.0)

Genes assigned to this bin (2):
- Ma08_g22850
- Ma10_g02630

Identifier: 25.4.3.1.3
Parent bin: Nutrient uptake > metal homeostasis > copper > regulation
